One subsystem of 8128 (GEMsforTrophicLevels), a genome-scale metabolic model of Oreochromis niloticus: 16 reactions and 54 genes.

reaction | equation | compartment | EC | gene rule | PMID
HMR_0703 | 2 H+ + 2 NADPH + palmitoyl-CoA -> CoA + hexadecanol + 2 NADP+ | peroxisome | 1.2.1.2 | si:dkey-97m3.1 or far1 | 15220348
HMR_0706 | 1-palmitoyl-dihydroxyacetone-phosphate + hexadecanol -> GO3P + H+ + palmitate | peroxisome | 2.3.1.42 | gnpat2 or LOC100696176 or gnpat | 10215861, 10692424, 10415121
HMR_0705 | DHAP + palmitoyl-CoA -> 1-palmitoyl-dihydroxyacetone-phosphate + CoA | peroxisome | 2.3.1.42 | gnpat2 or LOC100696176 or gnpat | 10215861, 9536089, 11237722, 8186247
HMR_0708 | GO3P + H+ + NADPH -> 1-hexadecylglycerol-3-phosphate + NADP+ | cytosol | 2.3.1.42 | gnpat2 or LOC100696176 or gnpat | 2335525
HMR_7598 | 2-acyl-1-alkyl-sn-glycero-3-phosphate + H2O -> 1-alkyl-2-acylglycerol + Pi | cytosol | 3.1.3.4 | lpin1b or plppr3a or plpp2a or plpp2b or plpp3 or plppr3b or LOC100710206 or plpp1a or lpin2 or lpin1a or LOC100691640 or LOC100694799 or LOC100697401 or plppr4a or LOC100705853 or plppr2a or plpp4 or plpp5 | -
HMR_7600 | 1-alkyl-2-acylglycerol + CDP-choline -> 1-radyl-2-acyl-sn-glycero-3-phosphocholine + CMP + H+ | cytosol | 2.7.8.2 | chpt1 or cept1b | -
HMR_7615 | 1-radyl-2-acyl-sn-glycero-3-phosphocholine + H2O -> 1-organyl-2-lyso-sn-glycero-3-phosphocholine + H+ + fatty acid pool | cytosol | 3.1.1.4 | LOC100702365 or LOC102081065 or LOC100690648 or pla2g4ab or ENSONIG00000010680 or pla2g1b or pla2g6 or lratb.2 or pla2g3 or pla2g12a or LOC109200860 or pla2g12b or si:dkey-30k22.5 or LOC100705146 or pla2g10 or ENSONIG00000038789 | -
HMR_7614 | 1-organyl-2-lyso-sn-glycero-3-phosphocholine + acyl-CoA pool -> 1-radyl-2-acyl-sn-glycero-3-phosphocholine + CoA | cytosol | 2.3.1.23 | lpcat4 or lpcat2 or LOC100699650 or lpcat3 or lpcat1 or LOC100693120 | -
HMR_7604 | 1-alkenyl-2-acylglycerol + CDP-ethanolamine <-> CMP + H+ + O-1-alk-1-enyl-2-acyl-sn-glycero-3-phosphoethanolamine | cytosol | 2.7.8.1 | cept1b or selenoi | -
HMR_7603 | H2O + O-1-alk-1-enyl-2-acyl-sn-glycero-3-phosphoethanolamine -> 1-(1-alkenyl)-sn-glycero-3-phosphoethanolamine + H+ + fatty acid pool | cytosol | 3.1.1.4 | LOC100702365 or LOC102081065 or LOC100690648 or pla2g4ab or ENSONIG00000010680 or pla2g1b or pla2g6 or lratb.2 or pla2g3 or pla2g12a or LOC109200860 or pla2g12b or si:dkey-30k22.5 or LOC100705146 or pla2g10 or ENSONIG00000038789 | -
HMR_7602 | 1-(1-alkenyl)-sn-glycero-3-phosphoethanolamine + acyl-CoA pool -> CoA + O-1-alk-1-enyl-2-acyl-sn-glycero-3-phosphoethanolamine | cytosol | 2.3.1.23 | lpcat4 or lpcat2 or LOC100699650 or lpcat3 or lpcat1 or LOC100693120 | -
HMR_7605 | H2O + O-1-alk-1-enyl-2-acyl-sn-glycero-3-phosphoethanolamine -> 2-acyl-1-(1-alkenyl)-sn-glycero-3-phosphate + ethanolamine + H+ | cytosol | 3.1.4.4 | pld2 or pld3 or LOC100710619 or pld4 | -
HMR_7606 | 1-(1-alkenyl)-sn-glycero-3-phosphoethanolamine + H2O -> 1-(1-alkenyl)-sn-glycerol + ethanolamine-phosphate + H+ | cytosol | 3.1.4.38 | enpp6 | -
HMR_7607 | 1-(1-alkenyl)-sn-glycero-3-phosphoethanolamine + H+ + H2O -> 1-(1-alkenyl)-sn-glycero-3-phosphate + ethanolamine | cytosol | 3.1.4.39 | enpp2 | -
HMR_7610 | 1-alkyl-2-acetyl-sn-glycerol + CDP-choline <-> 2-acetyl-1-alkyl-sn-glycero-3-phosphocholine + CMP + H+ | cytosol | 2.7.8.2 | chpt1 or cept1b | -
fatty acyl-CoA reduction | 2 H+ + 2 NADPH + acyl-CoA pool -> CoA + 2 NADP+ + Hydroxy Alkyl Chain | peroxisome | - | si:dkey-97m3.1 or far1 | -

Subsystem: Ether lipid metabolism